One subsystem of Path2Models BMID000000140829, a genome-scale metabolic model of Borrelia garinii (strain PBi): 19 reactions and 11 genes.
The model assigns no subsystems; reactions are grouped by the KEGG pathway of their KEGG reaction, so a group may be only a fragment of its pathway. Arrows are two-way because the pipeline did not curate directions.

1. Acetyl-CoA:acetyl-CoA C-acetyltransferase, EC 2.3.1.16, 2.3.1.9
   CoA + acetoacetyl-CoA(4-) <-> 2 acetyl-CoA(4-)  (intracellular)
   Genes: BG_RS00530 [BG0110]

2. acetyl-CoA:phosphate acetyltransferase, EC 2.3.1.8
   CoA + acetyl phosphate(2-) <-> acetyl-CoA(4-) + phosphate  (intracellular)
   Genes: pta [BG0602] or MetaCyc_BG0602_MONOMER

3. Acetyl-CoA:formate C-acetyltransferase, EC 1.97.1.4, 2.3.1.54
   CoA + pyruvate <-> acetyl-CoA(4-) + formate  (intracellular)

4. acetaldehyde:NAD+ oxidoreductase (CoA-acetylating), EC 1.2.1.10
   H(+) + NADH(2-) + acetyl-CoA(4-) <-> CoA + acetaldehyde + NAD(+)  (intracellular)

5. (S)-Lactate:NAD+ oxidoreductase, EC 1.1.1.27
   H(+) + NADH(2-) + pyruvate <-> (S)-lactate + NAD(+)  (intracellular)
   Genes: BG_RS00420 [BG0088]

6. (S)-Lactate:ferricytochrome-c 2-oxidoreductase, EC 1.1.2.3
   2 H(+) + pyruvate + 2 ferrocytochrome c <-> (S)-lactate + 2 ferricytochrome c  (intracellular)
   Genes: BG_RS00420 [BG0088]

7. (S)-Lactate:oxaloacetate oxidoreductase, EC 1.1.99.7
   pyruvate + (S)-malate <-> (S)-lactate + oxaloacetate  (intracellular)
   Genes: BG_RS00420 [BG0088]

8. (S)-malate:NAD+ oxidoreductase, EC 1.1.1.299, 1.1.1.37, 1.1.1.38
   H(+) + NADH(2-) + oxaloacetate <-> NAD(+) + (S)-malate  (intracellular)
   Genes: MetaCyc_BG0088_MONOMER

9. (S)-malate:NAD+ oxidoreductase (decarboxylating), EC 1.1.1.38, 1.1.1.39, 1.1.1.40, 4.1.1.3
   NAD(+) + (S)-malate <-> NADH(2-) + CO(2) + pyruvate  (intracellular)

10. (S)-Malate:NADP+ oxidoreductase(oxaloacetate-decarboxylating), EC 1.1.1.38, 1.1.1.39, 1.1.1.40, 4.1.1.3
   CO(2) + pyruvate + NADPH <-> NADP(+) + (S)-malate  (intracellular)

11. (S)-malate hydro-lyase (fumarate-forming), EC 4.2.1.2
   H2O + fumarate(2-) <-> (S)-malate  (intracellular)

12. ATP:oxaloacetate carboxy-lyase (transphosphorylating;phosphoenolpyruvate-forming), EC 4.1.1.49
   CO(2) + ADP + phosphoenolpyruvate <-> ATP + oxaloacetate  (intracellular)

13. (R)-Lactate:NAD+ oxidoreductase, EC 1.1.1.28
   H(+) + NADH(2-) + pyruvate <-> (R)-lactate + NAD(+)  (intracellular)

14. ATP:pyruvate 2-O-phosphotransferase, EC 2.7.1.40
   pyruvate + ATP <-> H(+) + ADP + phosphoenolpyruvate  (intracellular)
   Genes: pyk [BG0349] or BG_RS02315 [BG0476] or MetaCyc_BG0349_MONOMER

15. NTP:pyruvate O2-phosphotransferase, EC 2.7.1.40
   pyruvate + ribonucleoside triphosphate <-> ribonucleoside diphosphate + phosphoenolpyruvate  (intracellular)
   Genes: pyk [BG0349]

16. ATP:pyruvate,water phosphotransferase, EC 2.7.9.2
   H2O + pyruvate + ATP <-> 2 H(+) + AMP + phosphoenolpyruvate + phosphate  (intracellular)
   Genes: pyk [BG0349]

17. ATP:acetate phosphotransferase, EC 2.7.2.1, 2.7.2.15
   acetyl phosphate(2-) + ADP <-> acetate + ATP  (intracellular)
   Genes: BG_RS03115 [BG0641] or MetaCyc_BG0641_MONOMER

18. Acetyl phosphate phosphohydrolase, EC 3.6.1.7
   H2O + acetyl phosphate(2-) <-> H(+) + acetate + phosphate  (intracellular)
   Genes: BG_RS04245 [BGB01]

19. diphosphate:acetate phosphotransferase, EC 2.7.2.12
   acetyl phosphate(2-) + phosphate <-> diphosphate(3-) + acetate  (intracellular)
   Genes: BG_RS03115 [BG0641]

Subsystem: Pyruvate metabolism